Organism: Zea mays Ky21
Source: MaizeGDB_E2P2_Ky21 E2P2 pathway table (computationally predicted pathway/genome database)

Steps:
1. (7,8-dihydropterin-6-yl)methyl diphosphate + 4-aminobenzoate => 7,8-dihydropteroate + diphosphate (EC 2.5.1.15)
   enzyme: dihydropteroate synthase, encoded by Zm00031ab333150
2. L-glutamate + 7,8-dihydropteroate + ATP => H+ + 7,8-dihydrofolate monoglutamate + phosphate + ADP (EC 6.3.2.12)
   enzyme: dihydrofolate synthase, encoded by Zm00031ab142100, Zm00031ab427050
3. a 7,8-dihydrofolate + NADPH + H+ => a tetrahydrofolate + NADP+ (EC 1.5.1.3)
   enzyme: dihydrofolate reductase, encoded by Zm00031ab028030, Zm00031ab084330, Zm00031ab084350, Zm00031ab115670, Zm00031ab116700, Zm00031ab176160, Zm00031ab186530, Zm00031ab344840

Genes (11): Zm00031ab333150, Zm00031ab142100, Zm00031ab427050, Zm00031ab028030, Zm00031ab084330, Zm00031ab084350, Zm00031ab115670, Zm00031ab116700, Zm00031ab176160, Zm00031ab186530, Zm00031ab344840

This is the pathway tetrahydrofolate biosynthesis

Identifier: PWY-6614
Synonyms: folic acid biosynthesis I; folate biosynthesis I; THF biosynthesis I
Pathway class: Folate Biosynthesis
Linked pathways: 5,6,7,8-tetrahydrofolate -> folate polyglutamylation; (7,8-dihydropterin-6-yl)methyl diphosphate -> 6-hydroxymethyl-dihydropterin diphosphate biosynthesis I; 4-aminobenzoate -> 4-aminobenzoate biosynthesis; a tetrahydrofolate -> folate polyglutamylation
Evidence in the reference record: experimental

Summary (from the reference record of this pathway):
General Background Tetrahydrofolate (vitamin B9) and its derivatives, commonly termed folates, are essential cofactors that facilitate the transfer of one-carbon units from donor molecules into important biosynthetic pathways leading to methionine, purine, and pyrimidine biosynthesis. Folates also mediate the interconversion of serine and glycine, play a role in histidine catabolism [PMID 11001804], and in plants are also involved in photorespiration, amino acid metabolism and chloroplastic protein biosynthesis [PMID 11960743] [PMID 12644692]. Folates are abundant in green leaves, and folic acid was initially isolated from a large amount (four tons) of spinach leaves. The name folate is derived from the Latin folium (leaf) [PMID 3067148]. Folates are modified by the addition of glutamate moieties conjugated one to another via a series of γ-glutamyl links to form an oligo-γ-glutamyl tail. The polyglutamylated forms are usually preferred by the enzymes that use folates since the turnover rate of those compounds is markedly increased [PMID 9190084]. In addition, in eukaryotic cells the glutamylated forms of folate facilitate the retention of the vitamin within the cell and its subcellular compartments [PMID 1916088]. The product of this pathway, tetrahydropteroyl mono-L-glutamate (tetrahydropteroylmonoglutamate, H4PteGlu1, THF), is merely the parent structure of this large family of coenzymes. Members of the family differ in the oxidation state of the pteridine ring, the character of the one-carbon substituent at the N5 and N10 positions (see folate transformations I), and the number of conjugated glutamate residues (see folate polyglutamylation). About This Pathway This pathway for the de novo biosynthesis of folates is found in bacteria, fungi, and plants. Folates are tripartite molecules and are made up of a pterin, 4-aminobenzoate and L-glutamate moieties. The first two are synthesized from GTP and chorismate, respectively (see pathway 6-hydroxymethyl-dihydropterin diphosphate biosynthesis I for the biosynthesis of the former). The consecutive action of the FolK, FolP, FolC, and FolA enzymes finally produces the final product, tetrahydropteroyl mono-L-glutamate [PMID 12039964]. In plants the pterin moiety is formed from GTP in the cytosol, which couples to pABA (synthesized in plastids) in mitochondria followed by subsequent glutamylation and reduction steps which may take place in cytosol, mitochondria and plastids [PMID 11960743, 11752472]. The recent discovery that folylpolyglutamate synthases are present in cytosol, mitochondria and plastids with each of them encoded by a different gene in Arabidopsis thaliana [PMID 11752472] points to the fact that at least parts of the pathway can be carried out independently in those compartments. In addition to the de novo pathway, many organisms also possess salvage pathways that are used to re-synthesize tetrahydrofolate from breakdown products of folates in the cell, such as 5 or 10-formyl-tetrahydrofolate. About Folates In Animals While plants and many microorganisms can synthesize folate coenzymes by the de novo synthesis pathway, vertebrates are absolutely dependent on nutritional sources, making folate a vitamin. Food folates exist mainly as N5-methyl-tetrahydropteroyl mono-L-glutamate (5-methyl-H4PteGlun) and 10-formyl-tetrahydrofolate mono-L-glutamate (formyl-H4PteGlun) [PMID 405403]. Polyglutamyl folates are hydrolyzed to folylmonoglutamates by γ-glutamyl hydrolase, and metabolized within the enterocyte into 5-methyl-H4PteGlu1. This monoglutamyl folate coenzyme is the plasma form of the vitamin [PMID 13906633, 2736319], and is transported to peripheral tissues where it is demethylated by the vitamin B12-dependent folylpolyglutamate γ-glutamyl hydrolase to monoglutamyl tetrahydrofolate (H4PteGlu1). Insufficient supply of the vitamin in vertebrates leads to anemia in adults, and has been shown to cause neural tube malformation in human embryos [PMID 11744531]. In addition, folate defficiency has been linked to a number of other birth defects, several types of cancer, dementia, affective disorders, Down's syndrom, and serious conditions affecting pregnancy outcome (for a review, see [PMID 11001804]).
